Organism: Xenorhabdus szentirmaii DSM 16338. Proteins placed by automatic annotation (unreviewed entries).

Sub-pathway: protein N(6)-(lipoyl)lysine from lipoate
Step 1 of 2: lipoate--protein ligase (EC 6.3.1.20). Genes: lplA (XSR1_10293, W1IT97)
  L-lysyl-[lipoyl-carrier protein] + (R)-lipoate + ATP = N(6)-[(R)-lipoyl]-L-lysyl-[lipoyl-carrier protein] + AMP + diphosphate + H(+) [RHEA:49288]

Pathway: protein lipoylation via exogenous pathway (protein modification) in Xenorhabdus szentirmaii DSM 16338.
